Homologous recombination - Podospora anserina
KEGG pathway pan03440
Organism: Podospora anserina (Eukaryotes > Fungi > Ascomycetes > Sordariomycetes)
The steps and any description are KEGG's general ones. This genome's genes are matched to them by orthology.
Class: Genetic Information Processing > Replication and repair

Homologous recombination (HR) is essential for the accurate repair of DNA double-strand breaks (DSBs), potentially lethal lesions. HR takes place in the late S-G2 phase of the cell cycle and involves the generation of a single-stranded region of DNA, followed by strand invasion, formation of a Holliday junction, DNA synthesis using the intact strand as a template, branch migration and resolution. It is investigated that RecA/Rad51 family proteins play a central role. The breast cancer susceptibility protein Brca2 and the RecQ helicase BLM (Bloom syndrome mutated) are tumor suppressors that maintain genome integrity, at least in part, through HR.

## Interactions and regulation (reference wiring, genes placed by orthology)
- Key: -> activation, -| inhibition, => induced expression, =| repressed expression, --- binding, -+- dissociation, ..> indirect effect, -/- lost interaction, ... state change.
- PODANSg09428 [RAD50] --- PODANSg3891 [MRE11]

## Genes
- PODANSg09428: hypothetical protein [K10866; EC 3.6.-.-]
- PODANSg3891: hypothetical protein [K10865]
- PODANSg5154: hypothetical protein [K04728; EC 2.7.11.1]
- PODANS72p269: hypothetical protein [K10881]
- PODANSg6616: hypothetical protein [K10958]
- PODANSg7899: hypothetical protein [K07466]
- PODANSg7226: hypothetical protein [K10739]
- PODANSg8324: hypothetical protein [K10740]
- PODANSg2081: hypothetical protein [K04482]
- PODANSg9107: hypothetical protein [K10873]
- PODANSg9314: hypothetical protein [K10875; EC 5.6.2.-]
- PODANSg8902: hypothetical protein [K02327; EC 2.7.7.7]
- PODANSg8393: hypothetical protein [K02328]
- PODANSg7421: hypothetical protein [K03504]
- PODANSg6413: hypothetical protein [K03505]
- PODANSg6423: hypothetical protein [K10901; EC 5.6.2.4]
- PODANSg5332: hypothetical protein [K03165; EC 5.6.2.1]
- PODANSg5681: hypothetical protein [K08991; EC 3.1.22.-]
- PODANSg6579: hypothetical protein [K10882; EC 3.1.22.-]
